Pathway: Methane metabolism - Corynebacterium urealyticum DSM 7111
KEGG pathway cua00680
Organism: Corynebacterium urealyticum DSM 7111 (Prokaryotes > Bacteria > Actinomycetota > Corynebacterium)
The steps and any description are KEGG's general ones. This genome's genes are matched to them by orthology.
Class: Metabolism > Energy metabolism

Methane is metabolized principally by methanotrophs and methanogens in the global carbon cycle. Methanotrophs consume methane as the only source of carbon, while methanogens produce methane as a metabolic byproduct. Methylotrophs, which are microorganisms that can obtain energy for growth by oxidizing one-carbon compounds, such as methanol and methane, are situated between methanotrophs and methanogens. Methanogens can obtain energy for growth by converting a limited number of substrates to methane under anaerobic conditions. Three types of methanogenic pathways are known: CO2 to methane, methanol to methane, and acetate to methane. Methanogens use 2-mercaptoethanesulfonate (CoM; coenzyme M) as the terminal methyl carrier in methanogenesis and have four enzymes for CoM biosynthesis. Coenzyme B-Coenzyme M heterodisulfide reductase (Hdr), requiring for the final reaction steps of methanogenic pathway, is divided into two types: cytoplasmic HdrABC in most methanogens and membrane-bound HdrED in Methanosarcina species. In methanotrophs and methyltrophs methane is oxidized to form formaldehyde, which is at the diverging point for further oxidation to CO2 for energy source and assimilation for biosynthesis. There are three pathways that convert formaldehyde to C2 or C3 compounds: serine pathway, ribulose monophosphate pathway, and xylulose monophosphate pathway. The first two pathways are found in prokaryotes and the third is found in yeast. As a special case of methylotrophs, various amines can be used as carbon sources in trimethylamine metabolism.

## Serine biosynthesis, glycerate-3P => serine (module M00020, complete in this genome)
1. 3-Phospho-D-glycerate => 3-Phosphonooxypyruvate. 3-Phospho-D-glycerate + NAD+ <=> 3-Phosphonooxypyruvate + NADH + H+ (R01513, EC 1.1.1.95). Catalysed by D-3-phosphoglycerate dehydrogenase / 2-oxoglutarate reductase: serA (CU7111_0745).
2. 3-Phosphonooxypyruvate => O-Phospho-L-serine. O-Phospho-L-serine + 2-Oxoglutarate <=> 3-Phosphonooxypyruvate + L-Glutamate (R04173, EC 2.6.1.52). Catalysed by phosphoserine aminotransferase: serC (CU7111_1502).
3. O-Phospho-L-serine => L-Serine. O-Phospho-L-serine + H2O <=> L-Serine + Orthophosphate (R00582, EC 3.1.3.3). Catalysed by phosphoserine phosphatase: CU7111_1428.

## Formaldehyde assimilation, ribulose monophosphate pathway (module M00345, partly present)
1. D-Ribulose 5-phosphate + Formaldehyde => D-arabino-Hex-3-ulose 6-phosphate. Reaction R05338. No gene is listed for this step.
2. D-arabino-Hex-3-ulose 6-phosphate => D-Fructose 6-phosphate. Reaction R05339. No gene is listed for this step.
3. D-Fructose 6-phosphate => D-Fructose 1,6-bisphosphate. ATP + D-Fructose 6-phosphate <=> ADP + D-Fructose 1,6-bisphosphate (R00756, EC 2.7.1.11). Catalysed by ATP-dependent phosphofructokinase / diphosphate-dependent phosphofructokinase: pfkA (CU7111_0726).
4. D-Fructose 1,6-bisphosphate <=> D-Glyceraldehyde 3-phosphate. D-Fructose 1,6-bisphosphate <=> Glycerone phosphate + D-Glyceraldehyde 3-phosphate (R01068, EC 4.1.2.13). Catalysed by fructose-bisphosphate aldolase, class II: fda (CU7111_1723).

## Further reactions
  Glycine => L-Serine. 5,10-Methylenetetrahydrofolate + Glycine + H2O <=> Tetrahydrofolate + L-Serine (R00945, EC 2.1.2.1). Catalysed by glycine hydroxymethyltransferase: glyA (CU7111_0596).
  2-Phospho-D-glycerate <=> Phosphoenolpyruvate. 2-Phospho-D-glycerate <=> Phosphoenolpyruvate + H2O (R00658, EC 4.2.1.11). Catalysed by enolase 1/2/3: eno (CU7111_0567).
  Oxaloacetate => (S)-Malate. (S)-Malate + NAD+ <=> Oxaloacetate + NADH + H+ (R00342, EC 1.1.1.37). Catalysed by malate dehydrogenase: mdh (CU7111_1356).
  Acetate <=> Acetyl phosphate. ATP + Acetate <=> ADP + Acetyl phosphate (R00315, EC 2.7.2.1). Catalysed by acetate kinase: ack (CU7111_1676).
  Acetyl phosphate <=> Acetyl-CoA. Acetyl-CoA + Orthophosphate <=> CoA + Acetyl phosphate (R00230, EC 2.3.1.8). Catalysed by phosphate acetyltransferase: pta (CU7111_1677).
  (2R)-3-Sulfolactate => 3-Sulfopyruvate. (2R)-3-Sulfolactate + NAD+ <=> 3-Sulfopyruvate + NADH + H+ (R07136, EC 1.1.1.37). Catalysed by malate dehydrogenase: mdh.
  D-Fructose 1,6-bisphosphate => D-Fructose 6-phosphate. D-Fructose 1,6-bisphosphate + H2O <=> D-Fructose 6-phosphate + Orthophosphate (R00762, EC 3.1.3.11). Catalysed by fructose-1,6-bisphosphatase II: fbp (CU7111_0605).
  L-Serine => 5,10-Methylenetetrahydromethanopterin. L-Serine + 5,6,7,8-Tetrahydromethanopterin <=> 5,10-Methylenetetrahydromethanopterin + Glycine + H2O (R09099, EC 2.1.2.1). Catalysed by glycine hydroxymethyltransferase: glyA.
  2-Phospho-D-glycerate <=> 3-Phospho-D-glycerate (R01518, EC 5.4.2.11). Catalysed by 2,3-bisphosphoglycerate-dependent phosphoglycerate mutase: gpmA (CU7111_0220).

## Modules complete in this genome
  Serine biosynthesis, glycerate-3P => serine (M00020)
